Butanoate metabolism in Acinetobacter guillouiae KCTC 23200
Subsystem of AGORA2 Acinetobacter guillouiae KCTC 23200, a genome-scale metabolic model of Acinetobacter guillouiae KCTC 23200, version 2.01. It holds 8 reactions and 23 genes.

1. acyl-CoA dehydrogenase (butanoyl-CoA) (ACOAD1), EC 1.3.8.1
   crotonoyl-CoA(4-) + H+ + NADH <-> Butanoyl-CoA + NAD+  (cytosol)
   Genes: (TR14_RS19195 or TR14_RS10465 or TR14_RS12565 or TR14_RS10940) or (TR14_RS14235 or TR14_RS11395 or TR14_RS21490 or TR14_RS17630 or TR14_RS14240 or TR14_RS02200 or TR14_RS02250)
   MetaNetX MNXR410

2. acyl-CoA dehydrogenase (hexanoyl-CoA) (ACOAD2), EC 1.3.8.1
   H+ + trans-Hex-2-enoyl-CoA + NADH <-> Hexanoyl-CoA (n-C6:0CoA) + NAD+  (cytosol)
   Genes: TR14_RS10940 or TR14_RS12565 or TR14_RS10465 or TR14_RS19195
   MetaNetX MNXR413

3. R R butanediol dehydrogenase (BTDD_RR), EC 1.1.1.4
   R R 2 3 Butanediol + NAD+ <-> (R)-Acetoin + H+ + NADH  (cytosol)
   Genes: TR14_RS22805 or TR14_RS07145
   MetaNetX MNXR79587

4. acetoin dehydrogenase complex (ACTNDH), EC 2.3.1.190
   (R)-Acetoin + CoA + NAD+ <-> Acetaldehyde + Acetyl-CoA + H+ + NADH  (cytosol)
   Genes: TR14_RS07165 and TR14_RS07160 and TR14_RS07155 and TR14_RS07170
   MetaNetX MNXR9077

5. malate decarboxylating oxidoreductase (decarboxylating) (MALDDH), EC 1.1.1.83
   D-Malate + NAD+ -> CO2 + NADH + Pyruvate  (cytosol)
   Genes: TR14_RS02465 and TR14_RS02465
   MetaNetX MNXR3382

6. acetoacetyl-CoA reductase reversible (PHPB2i)
   Acetoacetyl-CoA + H+ + NADPH -> (S)-3-hydroxybutanoyl-CoA(4-) + NADP+  (cytosol)
   Genes: TR14_RS03905 or TR14_RS02235

7. (S)-3-Hydroxybutanoyl-coa[c] 3-epimerase (3HBCOAE), EC 5.1.2.3
   (S)-3-hydroxybutanoyl-CoA(4-) <-> (R)-3-hydroxybutanoyl-CoA(4-)  (cytosol)
   Genes: TR14_RS21140 or TR14_RS14570
   MetaNetX MNXR6494

8. (S,S)-Butane-2,3-diol:NAD+ oxidoreductase (SBTDOX), EC 1.1.1.76
   (S,S)-2,3-Butanediol + NAD+ <-> (S)-Acetoin + H+ + NADH  (cytosol)
   Genes: (TR14_RS22805 or TR14_RS07145) or TR14_RS07150
   MetaNetX MNXR7182

Genes: TR14_RS21140, TR14_RS14570, TR14_RS19195, TR14_RS10465, TR14_RS12565, TR14_RS10940, TR14_RS14235, TR14_RS11395, TR14_RS21490, TR14_RS17630, TR14_RS14240, TR14_RS02200, TR14_RS02250, TR14_RS07165, TR14_RS07160, TR14_RS07155, TR14_RS07170, TR14_RS22805, TR14_RS07145, TR14_RS02465, TR14_RS03905, TR14_RS02235, TR14_RS07150